Regulon: augustus_masked-scaffold01519-abinit-gene-0.16 targets (part 4 of 4)
Species: Castanea mollissima
Database: PlantRegMap

Genes with the motif in their promoter, continued:
maker-scaffold06412-augustus-gene-0.14 maker-scaffold06422-snap-gene-0.6 maker-scaffold06432-augustus-gene-0.15 maker-scaffold06444-augustus-gene-0.12 maker-scaffold06447-snap-gene-0.16 maker-scaffold06455-snap-gene-0.18 maker-scaffold06460-snap-gene-0.14 maker-scaffold06465-snap-gene-0.14 maker-scaffold06494-snap-gene-0.10 maker-scaffold06515-snap-gene-0.17 maker-scaffold06544-augustus-gene-0.15 maker-scaffold06550-augustus-gene-0.13 maker-scaffold06572-augustus-gene-0.6 maker-scaffold06594-augustus-gene-0.19 maker-scaffold06643-snap-gene-0.6 maker-scaffold06655-augustus-gene-0.12 maker-scaffold06751-snap-gene-0.11 maker-scaffold06792-augustus-gene-0.22 maker-scaffold06816-augustus-gene-0.7 maker-scaffold06835-snap-gene-0.19 maker-scaffold06878-augustus-gene-0.8 maker-scaffold06885-augustus-gene-0.11 maker-scaffold06890-snap-gene-0.9 maker-scaffold06900-augustus-gene-0.12 maker-scaffold06952-augustus-gene-0.16
maker-scaffold06956-snap-gene-0.14 maker-scaffold06980-snap-gene-0.7 maker-scaffold06991-snap-gene-0.13 maker-scaffold07006-snap-gene-0.13 maker-scaffold07020-snap-gene-0.8 maker-scaffold07034-snap-gene-0.26 maker-scaffold07037-snap-gene-0.9 maker-scaffold07040-augustus-gene-0.11 maker-scaffold07062-snap-gene-0.18 maker-scaffold07075-augustus-gene-0.8 maker-scaffold07093-augustus-gene-0.14 maker-scaffold07102-snap-gene-0.19 maker-scaffold07216-snap-gene-0.10 maker-scaffold07242-snap-gene-0.8 maker-scaffold07251-augustus-gene-0.9 maker-scaffold07290-snap-gene-0.13 maker-scaffold07292-snap-gene-0.4 maker-scaffold07306-snap-gene-0.17 maker-scaffold07319-augustus-gene-0.8 maker-scaffold07326-augustus-gene-0.11 maker-scaffold07358-augustus-gene-0.16 maker-scaffold07375-snap-gene-0.20 maker-scaffold07390-snap-gene-0.6 maker-scaffold07394-augustus-gene-0.14 maker-scaffold07459-augustus-gene-0.8
maker-scaffold07511-augustus-gene-0.7 maker-scaffold07538-snap-gene-0.18 maker-scaffold07568-augustus-gene-0.15 maker-scaffold07571-snap-gene-0.11 maker-scaffold07612-snap-gene-0.7 maker-scaffold07626-snap-gene-0.7 maker-scaffold07644-augustus-gene-0.11 maker-scaffold07644-snap-gene-0.12 maker-scaffold07661-augustus-gene-0.12 maker-scaffold07782-augustus-gene-0.11 maker-scaffold07835-snap-gene-0.14 maker-scaffold07840-snap-gene-0.12 maker-scaffold07851-snap-gene-0.9 maker-scaffold07854-snap-gene-0.23 maker-scaffold07881-snap-gene-0.14 maker-scaffold07897-snap-gene-0.9 maker-scaffold07918-snap-gene-0.10 maker-scaffold07945-snap-gene-0.13 maker-scaffold07949-snap-gene-0.12 maker-scaffold07974-augustus-gene-0.6 maker-scaffold07993-snap-gene-0.12 maker-scaffold07995-snap-gene-0.10 maker-scaffold08031-augustus-gene-0.5 maker-scaffold08032-snap-gene-0.9 maker-scaffold08062-augustus-gene-0.10
maker-scaffold08073-snap-gene-0.17 maker-scaffold08096-snap-gene-0.22 maker-scaffold08149-augustus-gene-0.6 maker-scaffold08156-augustus-gene-0.10 maker-scaffold08197-augustus-gene-0.9 maker-scaffold08216-augustus-gene-0.7 maker-scaffold08240-augustus-gene-0.10 maker-scaffold08241-augustus-gene-0.6 maker-scaffold08244-snap-gene-0.19 maker-scaffold08272-snap-gene-0.6 maker-scaffold08278-augustus-gene-0.11 maker-scaffold08299-augustus-gene-0.10 maker-scaffold08326-augustus-gene-0.6 maker-scaffold08371-snap-gene-0.7 maker-scaffold08386-augustus-gene-0.7 maker-scaffold08503-augustus-gene-0.7 maker-scaffold08510-augustus-gene-0.13 maker-scaffold08547-snap-gene-0.11 maker-scaffold08589-snap-gene-0.12 maker-scaffold08602-augustus-gene-0.9 maker-scaffold08611-augustus-gene-0.7 maker-scaffold08701-snap-gene-0.7 maker-scaffold08727-snap-gene-0.13 maker-scaffold08732-snap-gene-0.9 maker-scaffold08760-augustus-gene-0.10
maker-scaffold08760-augustus-gene-0.9 maker-scaffold08763-augustus-gene-0.11 maker-scaffold08779-snap-gene-0.12 maker-scaffold08811-augustus-gene-0.6 maker-scaffold08841-augustus-gene-0.2 maker-scaffold08849-snap-gene-0.13 maker-scaffold08851-augustus-gene-0.9 maker-scaffold08853-snap-gene-0.5 maker-scaffold08886-augustus-gene-0.8 maker-scaffold08905-snap-gene-0.8 maker-scaffold08931-snap-gene-0.10 maker-scaffold08960-augustus-gene-0.6 maker-scaffold08974-augustus-gene-0.9 maker-scaffold08990-snap-gene-0.9 maker-scaffold09055-augustus-gene-0.12 maker-scaffold09069-augustus-gene-0.9 maker-scaffold09076-augustus-gene-0.11 maker-scaffold09114-augustus-gene-0.4 maker-scaffold09121-snap-gene-0.15 maker-scaffold09123-snap-gene-0.18 maker-scaffold09228-snap-gene-0.11 maker-scaffold09231-augustus-gene-0.11 maker-scaffold09280-snap-gene-0.9 maker-scaffold09299-snap-gene-0.12 maker-scaffold09312-snap-gene-0.15
maker-scaffold09364-augustus-gene-0.6 maker-scaffold09408-snap-gene-0.13 maker-scaffold09409-augustus-gene-0.6 maker-scaffold09412-snap-gene-0.15 maker-scaffold09415-augustus-gene-0.11 maker-scaffold09450-snap-gene-0.12 maker-scaffold09479-snap-gene-0.15 maker-scaffold09553-snap-gene-0.8 maker-scaffold09571-snap-gene-0.8 maker-scaffold09606-snap-gene-0.16 maker-scaffold09625-snap-gene-0.10 maker-scaffold09633-augustus-gene-0.11 maker-scaffold09712-augustus-gene-0.11 maker-scaffold09727-augustus-gene-0.4 maker-scaffold09767-snap-gene-0.8 maker-scaffold09780-augustus-gene-0.8 maker-scaffold09852-snap-gene-0.10 maker-scaffold09858-snap-gene-0.17 maker-scaffold09862-snap-gene-0.8 maker-scaffold09896-snap-gene-0.12 maker-scaffold09933-snap-gene-0.11 maker-scaffold09967-augustus-gene-0.8 maker-scaffold10004-snap-gene-0.13 maker-scaffold10054-snap-gene-0.9 maker-scaffold10059-snap-gene-0.11
maker-scaffold10100-snap-gene-0.18 maker-scaffold10102-snap-gene-0.8 maker-scaffold10102-snap-gene-0.9 maker-scaffold10127-augustus-gene-0.10 maker-scaffold10184-snap-gene-0.10 maker-scaffold10196-augustus-gene-0.14 maker-scaffold10230-augustus-gene-0.7 maker-scaffold10248-snap-gene-0.5 maker-scaffold10256-snap-gene-0.1 maker-scaffold10275-snap-gene-0.13 maker-scaffold10303-snap-gene-0.12 maker-scaffold10360-snap-gene-0.13 maker-scaffold10362-augustus-gene-0.3 maker-scaffold10426-snap-gene-0.8 maker-scaffold10456-augustus-gene-0.12 maker-scaffold10513-augustus-gene-0.11 maker-scaffold10521-augustus-gene-0.8 maker-scaffold10619-snap-gene-0.13 maker-scaffold10634-augustus-gene-0.7 maker-scaffold10644-augustus-gene-0.7 maker-scaffold10765-augustus-gene-0.15 maker-scaffold10793-augustus-gene-0.8 maker-scaffold10801-snap-gene-0.8 maker-scaffold10805-snap-gene-0.10 maker-scaffold10821-augustus-gene-0.7
maker-scaffold10840-augustus-gene-0.8 maker-scaffold10887-snap-gene-0.4 maker-scaffold10911-augustus-gene-0.10 maker-scaffold10935-augustus-gene-0.8 maker-scaffold10979-augustus-gene-0.4 maker-scaffold11271-snap-gene-0.24 maker-scaffold11278-snap-gene-0.7 maker-scaffold11321-snap-gene-0.6 maker-scaffold11347-augustus-gene-0.10 maker-scaffold11477-snap-gene-0.9 maker-scaffold11497-augustus-gene-0.7 maker-scaffold11501-snap-gene-0.16 maker-scaffold11605-snap-gene-0.13 maker-scaffold11640-augustus-gene-0.5 maker-scaffold11644-snap-gene-0.8 maker-scaffold11671-snap-gene-0.4 maker-scaffold11678-snap-gene-0.11 maker-scaffold11691-snap-gene-0.10 maker-scaffold11697-augustus-gene-0.5 maker-scaffold11720-augustus-gene-0.4 maker-scaffold11777-augustus-gene-0.6 maker-scaffold11793-augustus-gene-0.6 maker-scaffold11820-augustus-gene-0.10 maker-scaffold11883-augustus-gene-0.10 maker-scaffold11897-augustus-gene-0.9
maker-scaffold11923-augustus-gene-0.5 maker-scaffold11950-snap-gene-0.10 maker-scaffold11954-snap-gene-0.10 maker-scaffold11988-snap-gene-0.16 maker-scaffold12015-snap-gene-0.6 maker-scaffold12040-snap-gene-0.9 maker-scaffold12052-augustus-gene-0.5 maker-scaffold12065-snap-gene-0.6 maker-scaffold12068-augustus-gene-0.10 maker-scaffold12156-augustus-gene-0.5 maker-scaffold12171-augustus-gene-0.5 maker-scaffold12295-snap-gene-0.9 maker-scaffold12336-augustus-gene-0.8 maker-scaffold12378-augustus-gene-0.3 maker-scaffold12382-augustus-gene-0.4 maker-scaffold12407-snap-gene-0.8 maker-scaffold12413-augustus-gene-0.5 maker-scaffold12425-snap-gene-0.11 maker-scaffold12440-snap-gene-0.11 maker-scaffold12508-snap-gene-0.7 maker-scaffold12512-augustus-gene-0.9 maker-scaffold12546-augustus-gene-0.10 maker-scaffold12575-augustus-gene-0.6 maker-scaffold12678-snap-gene-0.9 maker-scaffold12770-snap-gene-0.7
maker-scaffold12892-augustus-gene-0.10 maker-scaffold12904-augustus-gene-0.3 maker-scaffold12995-snap-gene-0.5 maker-scaffold13046-snap-gene-0.8 maker-scaffold13117-snap-gene-0.10 maker-scaffold13247-augustus-gene-0.8 maker-scaffold13289-snap-gene-0.6 maker-scaffold13307-augustus-gene-0.6 maker-scaffold13322-augustus-gene-0.2 maker-scaffold13347-snap-gene-0.3 maker-scaffold13404-augustus-gene-0.15 maker-scaffold13542-augustus-gene-0.4 maker-scaffold13577-snap-gene-0.9 maker-scaffold13648-snap-gene-0.7 maker-scaffold13664-snap-gene-0.12 maker-scaffold13666-snap-gene-0.11 maker-scaffold13692-augustus-gene-0.5 maker-scaffold13767-snap-gene-0.8 maker-scaffold13799-snap-gene-0.6 maker-scaffold13903-snap-gene-0.7 maker-scaffold13927-snap-gene-0.8 maker-scaffold14085-augustus-gene-0.6 maker-scaffold14132-snap-gene-0.7 maker-scaffold14184-snap-gene-0.3 maker-scaffold14287-snap-gene-0.7
maker-scaffold14287-snap-gene-0.8 maker-scaffold14337-snap-gene-0.5 maker-scaffold14352-augustus-gene-0.6 maker-scaffold14380-snap-gene-0.7 maker-scaffold14381-snap-gene-0.10 maker-scaffold14381-snap-gene-0.9 maker-scaffold14432-snap-gene-0.9 maker-scaffold14518-augustus-gene-0.4 maker-scaffold14789-snap-gene-0.10 maker-scaffold14811-augustus-gene-0.4 maker-scaffold14953-snap-gene-0.3 maker-scaffold15109-augustus-gene-0.7 maker-scaffold15196-augustus-gene-0.9 maker-scaffold15246-snap-gene-0.8 maker-scaffold15425-augustus-gene-0.4 maker-scaffold15481-augustus-gene-0.8 maker-scaffold15504-snap-gene-0.8 maker-scaffold15608-snap-gene-0.8 maker-scaffold15613-snap-gene-0.6 maker-scaffold15695-snap-gene-0.7 maker-scaffold15698-snap-gene-0.0 maker-scaffold15889-augustus-gene-0.3 maker-scaffold15916-snap-gene-0.5 maker-scaffold15950-snap-gene-0.6 maker-scaffold15955-augustus-gene-0.4
maker-scaffold15976-augustus-gene-0.4 maker-scaffold16039-snap-gene-0.5 maker-scaffold16107-snap-gene-0.4 maker-scaffold16154-snap-gene-0.5 maker-scaffold16308-augustus-gene-0.4 maker-scaffold16405-snap-gene-0.9 maker-scaffold16552-augustus-gene-0.2 maker-scaffold16728-snap-gene-0.3 maker-scaffold16806-augustus-gene-0.5 maker-scaffold16879-snap-gene-0.4 maker-scaffold16895-snap-gene-0.4 maker-scaffold16935-snap-gene-0.3 maker-scaffold16955-augustus-gene-0.3 maker-scaffold16957-augustus-gene-0.4 maker-scaffold16983-snap-gene-0.10 maker-scaffold17153-snap-gene-0.3 maker-scaffold17357-augustus-gene-0.3 maker-scaffold17397-snap-gene-0.7 maker-scaffold17403-snap-gene-0.6 maker-scaffold17608-snap-gene-0.5 maker-scaffold17662-augustus-gene-0.3 maker-scaffold17751-snap-gene-0.3 maker-scaffold17841-augustus-gene-0.7 maker-scaffold18014-snap-gene-0.5 maker-scaffold18196-snap-gene-0.6
maker-scaffold18217-augustus-gene-0.4 maker-scaffold18280-snap-gene-0.5 maker-scaffold18312-snap-gene-0.6 maker-scaffold18334-snap-gene-0.5 maker-scaffold18347-snap-gene-0.3 maker-scaffold18386-augustus-gene-0.5 maker-scaffold18602-augustus-gene-0.5 maker-scaffold18791-snap-gene-0.2 maker-scaffold18837-snap-gene-0.9 maker-scaffold18979-snap-gene-0.4 maker-scaffold18994-augustus-gene-0.2 maker-scaffold19146-snap-gene-0.3 maker-scaffold19167-snap-gene-0.4 maker-scaffold19179-snap-gene-0.5 maker-scaffold19465-snap-gene-0.2 maker-scaffold19641-snap-gene-0.6 maker-scaffold19661-augustus-gene-0.5 maker-scaffold19688-augustus-gene-0.3 maker-scaffold19928-augustus-gene-0.2 maker-scaffold19998-augustus-gene-0.3 maker-scaffold20165-snap-gene-0.4 maker-scaffold20232-augustus-gene-0.3 maker-scaffold20254-snap-gene-0.4 maker-scaffold20357-snap-gene-0.4 maker-scaffold20626-snap-gene-0.4
maker-scaffold20700-augustus-gene-0.3 maker-scaffold20749-augustus-gene-0.1 maker-scaffold20750-snap-gene-0.4 maker-scaffold20983-augustus-gene-0.4 maker-scaffold21051-augustus-gene-0.4 maker-scaffold21108-snap-gene-0.5 maker-scaffold21169-augustus-gene-0.4 maker-scaffold21657-augustus-gene-0.3 maker-scaffold21691-snap-gene-0.7 maker-scaffold21975-augustus-gene-0.1 maker-scaffold22041-augustus-gene-0.1 maker-scaffold22198-snap-gene-0.3 maker-scaffold22420-augustus-gene-0.2 maker-scaffold22537-snap-gene-0.5 maker-scaffold22544-augustus-gene-0.2 maker-scaffold22718-snap-gene-0.6 maker-scaffold23053-snap-gene-0.3 maker-scaffold23116-augustus-gene-0.5 maker-scaffold23682-snap-gene-0.3 maker-scaffold23856-snap-gene-0.3 maker-scaffold23908-snap-gene-0.6 maker-scaffold24076-augustus-gene-0.2 maker-scaffold24161-augustus-gene-0.4 maker-scaffold24368-snap-gene-0.1 maker-scaffold24417-snap-gene-0.4
maker-scaffold25291-snap-gene-0.1 maker-scaffold25410-augustus-gene-0.3 maker-scaffold25617-snap-gene-0.4 maker-scaffold25814-snap-gene-0.2 maker-scaffold26187-augustus-gene-0.2 maker-scaffold26478-snap-gene-0.9 maker-scaffold26505-snap-gene-0.3 maker-scaffold27102-snap-gene-0.4 maker-scaffold27364-augustus-gene-0.3 maker-scaffold27485-augustus-gene-0.4 maker-scaffold27543-augustus-gene-0.2 maker-scaffold27676-snap-gene-0.3 maker-scaffold27916-snap-gene-0.6 maker-scaffold28088-augustus-gene-0.9 maker-scaffold28396-snap-gene-0.2 maker-scaffold28501-augustus-gene-0.2 maker-scaffold28713-snap-gene-0.2 maker-scaffold29725-snap-gene-0.3 maker-scaffold29790-snap-gene-0.7 maker-scaffold29846-snap-gene-0.3 maker-scaffold30594-snap-gene-0.5 maker-scaffold30699-augustus-gene-0.5 maker-scaffold30760-snap-gene-0.5 maker-scaffold31344-augustus-gene-0.3 maker-scaffold31526-augustus-gene-0.2
maker-scaffold31574-snap-gene-0.3 maker-scaffold31914-snap-gene-0.3 maker-scaffold32942-snap-gene-0.6 maker-scaffold33433-augustus-gene-0.6 maker-scaffold33764-augustus-gene-0.5 maker-scaffold35408-snap-gene-0.5 maker-scaffold35420-snap-gene-0.1 maker-scaffold35620-snap-gene-0.4 maker-scaffold35776-snap-gene-0.7 maker-scaffold36070-augustus-gene-0.6 maker-scaffold37132-augustus-gene-0.2 maker-scaffold37437-snap-gene-0.6 maker-scaffold38204-snap-gene-0.4 maker-scaffold38284-augustus-gene-0.6 maker-scaffold38417-snap-gene-0.3 maker-scaffold38903-augustus-gene-0.2 maker-scaffold39991-augustus-gene-0.5 maker-scaffold40218-snap-gene-0.4 maker-scaffold40448-snap-gene-0.5 maker-scaffold40727-augustus-gene-0.2 snap_masked-scaffold00046-abinit-gene-0.19 snap_masked-scaffold00054-abinit-gene-1.24 snap_masked-scaffold00059-abinit-gene-1.27 snap_masked-scaffold00116-abinit-gene-0.26 snap_masked-scaffold00136-abinit-gene-1.25
snap_masked-scaffold00150-abinit-gene-0.19 snap_masked-scaffold00172-abinit-gene-1.21 snap_masked-scaffold00198-abinit-gene-0.18 snap_masked-scaffold00222-abinit-gene-1.19 snap_masked-scaffold00227-abinit-gene-0.21 snap_masked-scaffold00274-abinit-gene-0.37 snap_masked-scaffold00298-abinit-gene-0.30 snap_masked-scaffold00305-abinit-gene-1.12 snap_masked-scaffold00359-abinit-gene-0.17 snap_masked-scaffold00386-abinit-gene-0.14 snap_masked-scaffold00389-abinit-gene-0.13 snap_masked-scaffold00395-abinit-gene-1.13 snap_masked-scaffold00423-abinit-gene-0.16 snap_masked-scaffold00516-abinit-gene-0.19 snap_masked-scaffold00564-abinit-gene-0.19 snap_masked-scaffold00661-abinit-gene-0.26 snap_masked-scaffold00801-abinit-gene-0.35 snap_masked-scaffold00820-abinit-gene-0.17 snap_masked-scaffold01008-abinit-gene-0.18 snap_masked-scaffold01125-abinit-gene-0.34 snap_masked-scaffold01179-abinit-gene-0.22 snap_masked-scaffold01198-abinit-gene-0.20 snap_masked-scaffold01227-abinit-gene-0.23 snap_masked-scaffold01307-abinit-gene-0.16 snap_masked-scaffold01307-abinit-gene-0.17
snap_masked-scaffold01327-abinit-gene-0.18 snap_masked-scaffold01377-abinit-gene-0.24 snap_masked-scaffold01414-abinit-gene-0.21 snap_masked-scaffold01447-abinit-gene-0.18 snap_masked-scaffold01457-abinit-gene-0.23 snap_masked-scaffold01464-abinit-gene-0.15 snap_masked-scaffold01559-abinit-gene-0.21 snap_masked-scaffold01585-abinit-gene-0.19 snap_masked-scaffold01602-abinit-gene-0.13 snap_masked-scaffold01614-abinit-gene-0.20 snap_masked-scaffold01676-abinit-gene-0.22 snap_masked-scaffold01735-abinit-gene-0.23 snap_masked-scaffold01751-abinit-gene-0.10 snap_masked-scaffold01802-abinit-gene-0.18 snap_masked-scaffold01953-abinit-gene-0.15 snap_masked-scaffold01968-abinit-gene-0.16 snap_masked-scaffold01989-abinit-gene-0.13 snap_masked-scaffold02167-abinit-gene-0.10 snap_masked-scaffold02185-abinit-gene-0.14 snap_masked-scaffold02216-abinit-gene-0.14 snap_masked-scaffold02225-abinit-gene-0.17 snap_masked-scaffold02243-abinit-gene-0.26 snap_masked-scaffold02245-abinit-gene-0.20 snap_masked-scaffold02299-abinit-gene-0.24 snap_masked-scaffold02326-abinit-gene-0.9
snap_masked-scaffold02329-abinit-gene-0.10 snap_masked-scaffold02359-abinit-gene-0.19 snap_masked-scaffold02395-abinit-gene-0.24 snap_masked-scaffold02395-abinit-gene-0.32 snap_masked-scaffold02422-abinit-gene-0.18 snap_masked-scaffold02427-abinit-gene-0.19 snap_masked-scaffold02567-abinit-gene-0.20 snap_masked-scaffold02570-abinit-gene-0.13 snap_masked-scaffold02594-abinit-gene-0.13 snap_masked-scaffold02641-abinit-gene-0.10 snap_masked-scaffold02735-abinit-gene-0.22 snap_masked-scaffold02840-abinit-gene-0.13 snap_masked-scaffold02931-abinit-gene-0.8 snap_masked-scaffold03044-abinit-gene-0.10 snap_masked-scaffold03044-abinit-gene-0.16 snap_masked-scaffold03248-abinit-gene-0.4 snap_masked-scaffold03255-abinit-gene-0.9 snap_masked-scaffold03262-abinit-gene-0.10 snap_masked-scaffold03271-abinit-gene-0.12 snap_masked-scaffold03304-abinit-gene-0.20 snap_masked-scaffold03308-abinit-gene-0.21 snap_masked-scaffold03377-abinit-gene-0.17 snap_masked-scaffold03390-abinit-gene-0.20 snap_masked-scaffold03404-abinit-gene-0.13 snap_masked-scaffold03417-abinit-gene-0.24
snap_masked-scaffold03433-abinit-gene-0.14 snap_masked-scaffold03439-abinit-gene-0.6 snap_masked-scaffold03590-abinit-gene-0.26 snap_masked-scaffold03694-abinit-gene-0.6 snap_masked-scaffold03967-abinit-gene-0.16 snap_masked-scaffold03983-abinit-gene-0.15 snap_masked-scaffold04102-abinit-gene-0.22 snap_masked-scaffold04212-abinit-gene-0.17 snap_masked-scaffold04212-abinit-gene-0.20 snap_masked-scaffold04231-abinit-gene-0.21 snap_masked-scaffold04242-abinit-gene-0.10 snap_masked-scaffold04275-abinit-gene-0.5 snap_masked-scaffold04299-abinit-gene-0.15 snap_masked-scaffold04387-abinit-gene-0.5 snap_masked-scaffold04528-abinit-gene-0.8 snap_masked-scaffold04563-abinit-gene-0.3 snap_masked-scaffold04584-abinit-gene-0.6 snap_masked-scaffold04617-abinit-gene-0.16 snap_masked-scaffold04630-abinit-gene-0.10 snap_masked-scaffold04699-abinit-gene-0.9 snap_masked-scaffold04789-abinit-gene-0.7 snap_masked-scaffold04903-abinit-gene-0.8 snap_masked-scaffold05020-abinit-gene-0.6 snap_masked-scaffold05046-abinit-gene-0.7 snap_masked-scaffold05080-abinit-gene-0.4
snap_masked-scaffold05539-abinit-gene-0.14 snap_masked-scaffold05793-abinit-gene-0.11 snap_masked-scaffold05972-abinit-gene-0.7 snap_masked-scaffold06008-abinit-gene-0.9 snap_masked-scaffold06140-abinit-gene-0.9 snap_masked-scaffold06152-abinit-gene-0.13 snap_masked-scaffold06163-abinit-gene-0.13 snap_masked-scaffold06187-abinit-gene-0.7 snap_masked-scaffold06229-abinit-gene-0.8 snap_masked-scaffold06349-abinit-gene-0.10 snap_masked-scaffold06356-abinit-gene-0.9 snap_masked-scaffold06432-abinit-gene-0.7 snap_masked-scaffold06515-abinit-gene-0.11 snap_masked-scaffold06587-abinit-gene-0.7 snap_masked-scaffold07118-abinit-gene-0.13 snap_masked-scaffold07576-abinit-gene-0.5 snap_masked-scaffold07651-abinit-gene-0.8 snap_masked-scaffold07793-abinit-gene-0.5 snap_masked-scaffold07837-abinit-gene-0.7 snap_masked-scaffold08000-abinit-gene-0.8 snap_masked-scaffold08211-abinit-gene-0.11 snap_masked-scaffold08216-abinit-gene-0.5 snap_masked-scaffold08530-abinit-gene-0.5 snap_masked-scaffold08584-abinit-gene-0.10 snap_masked-scaffold08839-abinit-gene-0.3
snap_masked-scaffold08952-abinit-gene-0.5 snap_masked-scaffold08997-abinit-gene-0.6 snap_masked-scaffold09683-abinit-gene-0.10 snap_masked-scaffold09694-abinit-gene-0.9 snap_masked-scaffold09760-abinit-gene-0.4 snap_masked-scaffold09803-abinit-gene-0.10 snap_masked-scaffold09840-abinit-gene-0.3 snap_masked-scaffold09854-abinit-gene-0.4 snap_masked-scaffold09857-abinit-gene-0.4 snap_masked-scaffold09860-abinit-gene-0.8 snap_masked-scaffold10180-abinit-gene-0.5 snap_masked-scaffold10379-abinit-gene-0.3 snap_masked-scaffold10688-abinit-gene-0.7 snap_masked-scaffold10769-abinit-gene-0.5 snap_masked-scaffold10795-abinit-gene-0.5 snap_masked-scaffold10843-abinit-gene-0.5 snap_masked-scaffold11373-abinit-gene-0.2 snap_masked-scaffold12483-abinit-gene-0.3 snap_masked-scaffold12694-abinit-gene-0.6 snap_masked-scaffold13134-abinit-gene-0.3 snap_masked-scaffold13253-abinit-gene-0.5 snap_masked-scaffold13826-abinit-gene-0.7 snap_masked-scaffold14059-abinit-gene-0.3 snap_masked-scaffold14210-abinit-gene-0.9 snap_masked-scaffold14395-abinit-gene-0.3
snap_masked-scaffold14620-abinit-gene-0.5 snap_masked-scaffold14628-abinit-gene-0.12 snap_masked-scaffold14668-abinit-gene-0.1 snap_masked-scaffold15783-abinit-gene-0.1 snap_masked-scaffold15802-abinit-gene-0.2 snap_masked-scaffold16167-abinit-gene-0.6 snap_masked-scaffold18672-abinit-gene-0.2 snap_masked-scaffold18818-abinit-gene-0.3 snap_masked-scaffold18865-abinit-gene-0.1 snap_masked-scaffold20207-abinit-gene-0.1 snap_masked-scaffold20888-abinit-gene-0.3 snap_masked-scaffold22865-abinit-gene-0.2 snap_masked-scaffold22954-abinit-gene-0.1 snap_masked-scaffold23433-abinit-gene-0.3 snap_masked-scaffold24064-abinit-gene-0.0 snap_masked-scaffold24064-abinit-gene-0.1 snap_masked-scaffold25243-abinit-gene-0.2 snap_masked-scaffold25438-abinit-gene-0.2 snap_masked-scaffold26835-abinit-gene-0.3 snap_masked-scaffold27242-abinit-gene-0.1 snap_masked-scaffold27637-abinit-gene-0.1 snap_masked-scaffold27663-abinit-gene-0.1 snap_masked-scaffold28814-abinit-gene-0.7 snap_masked-scaffold29135-abinit-gene-0.1 snap_masked-scaffold29725-abinit-gene-0.1
snap_masked-scaffold29875-abinit-gene-0.5 snap_masked-scaffold30161-abinit-gene-0.4 snap_masked-scaffold31061-abinit-gene-0.2 snap_masked-scaffold31471-abinit-gene-0.1 snap_masked-scaffold31522-abinit-gene-0.3 snap_masked-scaffold31522-abinit-gene-0.6 snap_masked-scaffold32004-abinit-gene-0.1 snap_masked-scaffold32185-abinit-gene-0.4 snap_masked-scaffold33033-abinit-gene-0.2 snap_masked-scaffold33287-abinit-gene-0.1 snap_masked-scaffold34100-abinit-gene-0.3 snap_masked-scaffold34484-abinit-gene-0.6 snap_masked-scaffold35224-abinit-gene-0.2 snap_masked-scaffold35232-abinit-gene-0.5 snap_masked-scaffold35232-abinit-gene-0.6 snap_masked-scaffold35378-abinit-gene-0.3 snap_masked-scaffold36134-abinit-gene-0.5 snap_masked-scaffold36251-abinit-gene-0.2 snap_masked-scaffold36294-abinit-gene-0.2 snap_masked-scaffold36395-abinit-gene-0.5 snap_masked-scaffold36491-abinit-gene-0.2 snap_masked-scaffold36678-abinit-gene-0.2 snap_masked-scaffold36678-abinit-gene-0.4 snap_masked-scaffold36805-abinit-gene-0.2 snap_masked-scaffold36931-abinit-gene-0.3
snap_masked-scaffold36972-abinit-gene-0.1 snap_masked-scaffold37524-abinit-gene-0.3 snap_masked-scaffold37550-abinit-gene-0.4 snap_masked-scaffold38216-abinit-gene-0.2 snap_masked-scaffold39397-abinit-gene-0.2 snap_masked-scaffold39435-abinit-gene-0.2 snap_masked-scaffold39435-abinit-gene-0.3 snap_masked-scaffold39770-abinit-gene-0.5 snap_masked-scaffold40531-abinit-gene-0.1 snap_masked-scaffold40774-abinit-gene-0.2 snap_masked-scaffold40921-abinit-gene-0.5 snap_masked-scaffold41034-abinit-gene-0.3 snap_masked-scaffold41153-abinit-gene-0.1 snap_masked-scaffold41153-abinit-gene-0.2
